XMP biosynthesis via de novo pathway in Bifidobacterium goeldii

Class: Purine metabolism. Proteins placed by automatic annotation (unreviewed entries).

Sub-pathway: XMP from IMP
Step 1 of 1: IMP dehydrogenase (EC 1.1.1.205). Genes: guaB (D2E25_1699, A0A430FFR0)
  IMP + NAD(+) + H2O = XMP + NADH + H(+) [RHEA:11708]
